Organism: Brachypteracias leptosomus. Proteins placed by automatic annotation (unreviewed entries).

Sub-pathway: 5-aminolevulinate from glycine
Step 1 of 1: 5-aminolevulinate synthase (EC 2.3.1.37). Genes: Alas1 (BRALEP_R04093, A0A7L2VGQ8)
  succinyl-CoA + glycine + H(+) = 5-aminolevulinate + CO2 + CoA [RHEA:12921]

Sub-pathway: coproporphyrinogen-III from 5-aminolevulinate
Step 1 of 4: porphobilinogen synthase (EC 4.2.1.24). Genes: Alad (BRALEP_R02151, A0A7L2W0I3)
  2 5-aminolevulinate = porphobilinogen + 2 H2O + H(+) [RHEA:24064]
Step 2 of 4: hydroxymethylbilane synthase (EC 2.5.1.61). Genes: Hmbs (BRALEP_R03908, A0A7L2VUT2)
  4 porphobilinogen + H2O = hydroxymethylbilane + 4 NH4(+) [RHEA:13185]
Step 3 of 4: uroporphyrinogen-III synthase (EC 4.2.1.75). Genes: Uros (BRALEP_R05656, A0A7L2VQY6)
  hydroxymethylbilane = uroporphyrinogen III + H2O [RHEA:18965]
Step 4 of 4: uroporphyrinogen decarboxylase (EC 4.1.1.37). Genes: Urod (BRALEP_R05556, A0A7L2VZQ9)
  uroporphyrinogen III + 4 H(+) = coproporphyrinogen III + 4 CO2 [RHEA:19865]
  uroporphyrinogen I + 4 H(+) = coproporphyrinogen I + 4 CO2 [RHEA:31239]

Sub-pathway: protoporphyrinogen-IX from coproporphyrinogen-III (O2 route)
Step 1 of 1: coproporphyrinogen oxidase (EC 1.3.3.3). Genes: Cpox (BRALEP_R01300, A0A7L2VMF4)
  coproporphyrinogen III + O2 + 2 H(+) = protoporphyrinogen IX + 2 CO2 + 2 H2O [RHEA:18257]

Sub-pathway: protoporphyrin-IX from protoporphyrinogen-IX
Step 1 of 1: protoporphyrinogen oxidase (EC 1.3.3.4). Genes: Ppox (BRALEP_R14012, A0A7L2V2I6)
  protoporphyrinogen IX + 3 O2 = protoporphyrin IX + 3 H2O2 [RHEA:25576]

Pathway: protoporphyrin-IX biosynthesis (porphyrin-containing compound metabolism) in Brachypteracias leptosomus.
